Path2Models BMID000000141889: Valine, leucine and isoleucine biosynthesis
Organism: Leishmania braziliensis MHOM/BR/75/M2904
7 reactions and 1 gene.
The model assigns no subsystems; reactions are grouped by the KEGG pathway of their KEGG reaction, so a group may be only a fragment of its pathway. Arrows are two-way because the pipeline did not curate directions.

reaction | equation | compartment | EC | gene rule | PMID
MNXR5342_i: L-Valine:pyruvate aminotransferase | 3-methyl-2-oxobutanoate + L-alanine zwitterion ⇌ L-valine zwitterion + pyruvate | intracellular | 2.6.1.66 | LBRM_27_2210 | -
MNXR32586_i: L-Valine:2-oxoglutarate aminotransferase | 3-methyl-2-oxobutanoate + L-glutamate ⇌ L-valine zwitterion + 2-oxoglutarate | intracellular | 2.6.1.42, 2.6.1.6 | LBRM_27_2210 | -
MNXR31743_i: L-Isoleucine:2-oxoglutarate aminotransferase | 2-oxoglutarate + L-isoleucine zwitterion ⇌ (S)-3-methyl-2-oxovalerate + L-glutamate | intracellular | 2.6.1.42, 2.6.1.67 | LBRM_27_2210 | -
MNXR14982_i: L-Isoleucine:NAD+ oxidoreductase(deaminating) | H2O + L-isoleucine zwitterion + NAD(+) ⇌ H(+) + NADH(2-) + NH4(+) + (S)-3-methyl-2-oxovalerate | intracellular | 1.4.1.9 | LBRM_27_2210 | -
MNXR5732_i: L-leucine:NAD+ oxidoreductase (deaminating) | H(+) + NADH(2-) + NH4(+) + 4-methyl-2-oxopentanoate ⇌ L-leucine zwitterion + H2O + NAD(+) | intracellular | 1.4.1.9 | LBRM_27_2210 | -
MNXR31792_i: L-Leucine:2-oxoglutarate aminotransferase | 4-methyl-2-oxopentanoate + L-glutamate ⇌ L-leucine zwitterion + 2-oxoglutarate | intracellular | 2.6.1.42, 2.6.1.6, 2.6.1.67 | LBRM_27_2210 | -
MNXR14818_i: L-Valine:NAD+ oxidoreductase(deaminating) | H(+) + NADH(2-) + NH4(+) + 3-methyl-2-oxobutanoate ⇌ L-valine zwitterion + H2O + NAD(+) | intracellular | 1.4.1.23, 1.4.1.9 | LBRM_27_2210 | -